# Dioxin degradation - Marinomonas primoryensis
KEGG pathway mpri00621
Organism: Marinomonas primoryensis (Prokaryotes > Bacteria > other Gammaproteobacteria > Marinomonas)
The steps and any description are KEGG's general ones. This genome's genes are matched to them by orthology.
Class: Metabolism > Xenobiotics biodegradation and metabolism

Dioxins and dioxin-like compounds, including PCDDs, PCDFs and PCBs, are persistent organic pollutants (POPs) that are resistant to environmental degradation. However, POPs can be degraded by certain microorganisms with acquisition of a novel set of enzymes, such as biphenyl degradation by Paraburkholderia xenovorans LB400 involving four novel enzymes encoded in operon-like structures. DDT, another POP, and carbazol are also known to be degraded in similar pathways.

Reactions
* 2-Hydroxy-2,4-pentadienoate => 4-Hydroxy-2-oxopentanoate. 2-Hydroxy-2,4-pentadienoate + H2O <=> 4-Hydroxy-2-oxopentanoate (R02601, EC 4.2.1.80). Catalysed by 2-keto-4-pentenoate hydratase: mhpD (MP3633_3152).
* 4-Hydroxy-2-oxopentanoate => Pyruvate + Acetaldehyde. Acetaldehyde + Pyruvate <=> 4-Hydroxy-2-oxopentanoate (R00750, EC 4.1.3.39). Catalysed by 4-hydroxy-2-oxovalerate/4-hydroxy-2-oxohexanoate aldolase: mhpE (MP3633_3149).
* Acetaldehyde => Acetyl-CoA. Acetaldehyde + CoA + NAD+ <=> Acetyl-CoA + NADH + H+ (R00228, EC 1.2.1.10). Catalysed by acetaldehyde/propanal dehydrogenase: MP3633_3150.
* 2-Hydroxymuconate <=> gamma-Oxalocrotonate (R03966, EC 5.3.2.6). Catalysed by 4-oxalocrotonate tautomerase: MP3633_2263, MP3633_0185.
